TCA cycle in Sedimentisphaera salicampi ST-PulAB-D4

Genome GCF_002117005.1 (Planctomycetota); 8 of 16 orthologous groups present.

- GltA, Citrate synthase (COG0372; EC 2.3.3.16): STSP1_RS01790 (WP_085754708.1, 450 aa)
- AcnA, Aconitase A (COG1048; EC 4.2.1.3): STSP1_RS11885 (WP_085756544.1, 654 aa)
- IcdM, Isocitrate dehydrogenase (COG2838; EC 1.1.1.42): STSP1_RS00520 (WP_085754470.1, 740 aa)
- LeuB, Isocitrate dehydrogenase (COG0473; EC 1.1.1.42): STSP1_RS02865 (WP_085754906.1, 362 aa)
- SdhA, Succinate dehydrogenase, flavoprotein subunit (COG1053; EC 1.3.5.1): STSP1_RS07215 (WP_085755711.1, 599 aa)
- SdhB/FrdB, Succinate dehydrogenase, Fe-S protein subunit (COG0479; EC 1.3.5.1): STSP1_RS00235 (WP_085754419.1, 576 aa)
- TtdA, Fumarate hydratase class I, N-terminal domain (COG1951; EC 4.2.1.2): STSP1_RS10855 (WP_085756350.1, 288 aa)
- FumA, Fumarate hydratase class I, C-terminal domain (COG1838; EC 4.2.1.2): STSP1_RS03665 (WP_085755048.1, 177 aa)
Not found in this genome: AcnB (COG1049), Icd (COG0538), SucA (COG0567), SucD (COG0074), SucC (COG0045), FumC (COG0114), Mdh (COG0039), AllD (COG2055)
